Pathway: O-Antigen nucleotide sugar biosynthesis - Mycobacterium lentiflavum
KEGG pathway mlw00541
Organism: Mycobacterium lentiflavum (Prokaryotes > Bacteria > Actinomycetota > Mycobacterium)
Genes are placed on KEGG's reference pathway by orthology. The organism may not use every step.
Class: Metabolism > Glycan biosynthesis and metabolism

dTDP-L-Rha biosynthesis, Glc-1P => dTDP-L-Rha (module M00793, complete in this genome):
1. D-Glucose 1-phosphate => dTDP-glucose. dTTP + D-Glucose 1-phosphate <=> Diphosphate + dTDP-glucose (R02328, EC 2.7.7.24). Catalysed by glucose-1-phosphate thymidylyltransferase: rfbA (MJO58_02870).
2. dTDP-glucose => dTDP-4-oxo-6-deoxy-D-glucose. dTDP-glucose <=> dTDP-4-oxo-6-deoxy-D-glucose + H2O (R06513, EC 4.2.1.46). Catalysed by dTDP-glucose 4,6-dehydratase: rfbB (MJO58_05135), MJO58_11750.
3. dTDP-4-oxo-6-deoxy-D-glucose <=> dTDP-4-dehydro-beta-L-rhamnose (R06514, EC 5.1.3.13). Catalysed by dTDP-4-dehydrorhamnose 3,5-epimerase: rfbC (MJO58_05130), MJO58_11605, MJO58_21895.
4. dTDP-4-dehydro-beta-L-rhamnose => dTDP-L-rhamnose. dTDP-L-rhamnose + NADP+ <=> dTDP-4-dehydro-beta-L-rhamnose + NADPH + H+ (R02777, EC 1.1.1.133). Catalysed by dTDP-4-dehydrorhamnose reductase: rfbD (MJO58_06190).

CDP-Abe biosynthesis, Glc-1P => CDP-Abe (module M01030, partly present):
1. D-Glucose 1-phosphate <=> CDP-glucose. CTP + D-Glucose 1-phosphate <=> Diphosphate + CDP-glucose (R00956, EC 2.7.7.33). Catalysed by glucose-1-phosphate cytidylyltransferase: rfbF (MJO58_11595).
2. CDP-glucose => CDP-4-dehydro-6-deoxy-D-glucose. CDP-glucose <=> CDP-4-dehydro-6-deoxy-D-glucose + H2O (R02426, EC 4.2.1.45). Catalysed by CDP-glucose 4,6-dehydratase: rfbG (MJO58_11600).
3. CDP-4-dehydro-6-deoxy-D-glucose => CDP-4-dehydro-3,6-dideoxy-D-glucose. Reaction R03391 or R03392. No gene is listed for this step.
4. CDP-4-dehydro-3,6-dideoxy-D-glucose => CDP-abequose. Reaction R08711. No gene is listed for this step.

Further reactions:
UDP-glucose => UDP-glucuronate. UDP-glucose + H2O + 2 NAD+ <=> UDP-glucuronate + 2 NADH + 2 H+ (R00286, EC 1.1.1.22). Catalysed by UDPglucose 6-dehydrogenase: MJO58_02855.
Sedoheptulose 7-phosphate <=> D-glycero-beta-D-manno-Heptose 7-phosphate (R05645, EC 5.3.1.28). Catalysed by D-sedoheptulose 7-phosphate isomerase: MJO58_09230.
Sedoheptulose 7-phosphate <=> D-glycero-alpha-D-manno-Heptose 7-phosphate (R09769, EC 5.3.1.28). Catalysed by D-sedoheptulose 7-phosphate isomerase: MJO58_09230.
GDP-4-dehydro-6-deoxy-D-mannose => GDP-L-fucose. GDP-L-fucose + NADP+ <=> GDP-4-dehydro-6-deoxy-D-mannose + NADPH + H+ (R05692, EC 1.1.1.271). Catalysed by GDP-L-fucose synthase: MJO58_11655.
UDP-N-acetyl-D-mannosamine => UDP-N-acetyl-D-mannosaminouronate. UDP-N-acetyl-D-mannosamine + 2 NAD+ + H2O <=> UDP-N-acetyl-D-mannosaminouronate + 2 NADH + 2 H+ (R03317, EC 1.1.1.336). Catalysed by UDP-N-acetyl-D-mannosaminuronic acid dehydrogenase: MJO58_11645.
D-Mannose 1-phosphate <=> GDP-mannose. GTP + D-Mannose 1-phosphate <=> Diphosphate + GDP-mannose (R00885, EC 2.7.7.13). Catalysed by mannose-1-phosphate guanylyltransferase: MJO58_06200.
D-Glucose 1-phosphate <=> UDP-glucose. UTP + D-Glucose 1-phosphate <=> Diphosphate + UDP-glucose (R00289, EC 2.7.7.9). Catalysed by UTP--glucose-1-phosphate uridylyltransferase: MJO58_22670.
N-Acetyl-alpha-D-glucosamine 1-phosphate => UDP-N-acetyl-alpha-D-glucosamine. UTP + N-Acetyl-alpha-D-glucosamine 1-phosphate <=> Diphosphate + UDP-N-acetyl-alpha-D-glucosamine (R00416, EC 2.7.7.23). Catalysed by bifunctional UDP-N-acetylglucosamine pyrophosphorylase / glucosamine-1-phosphate N-acetyltransferase: glmU (MJO58_21810).

Modules complete in this genome:
dTDP-L-Rha biosynthesis, Glc-1P => dTDP-L-Rha (M00793)
